# Multi-process regulation > calcium-dependent signalling > SnRK2-interacting calcium sensor activities > SCS-clade calcium sensor

Organism: Sorghum bicolor
Source: MapMan bin assignment (PLAZA 5.0)

Genes assigned to this bin (2):
- LOC110433394 (uncharacterized LOC110433394)
- LOC8061129 (uncharacterized LOC8061129)

Identifier: 27.7.3.1
Parent bin: Multi-process regulation > calcium-dependent signalling > SnRK2-interacting calcium sensor activities
